Clusters of the STRING functional association network
Organism: Bos taurus

Microbody membrane, and Long-chain fatty acyl-CoA binding: ATAD1, PEX3, SCP2, PEX2, PEX13, PEX6, EFCC1, PEX11A, PEX19, PEX11B, FAR1, FAR2, GDAP1, PEX5L, DBIL5, PEX7, ACBD5, PEX11G, PEX12, ABCD1, ABCD3, PEX1, ABCD2, PXMP4, PEX14, GNPAT, DBI, PEX10, AGPS, PEX5, PEX16, PEX26
Peroxisomal membrane transport, and Regulation of peroxisome size: ATAD1, PEX3, SCP2, PEX2, PEX13, PEX6, PEX11A, PEX19, PEX11B, GDAP1, PEX5L, PEX7, PEX11G, PEX12, ABCD1, ABCD3, PEX1, ABCD2, PXMP4, PEX14, PEX10, PEX5, PEX16, PEX26
Protein targeting to peroxisome, and Regulation of peroxisome size: PEX3, SCP2, PEX2, PEX13, PEX6, PEX11A, PEX19, PEX11B, PEX5L, PEX7, PEX11G, PEX12, PEX1, PXMP4, PEX14, PEX10, PEX5, PEX16, PEX26
Protein import into peroxisome matrix: PEX3, PEX2, PEX13, PEX6, PEX19, PEX7, PEX12, PEX1, PEX14, PEX10, PEX5, PEX16, PEX26
Protein import into peroxisome matrix: PEX2, PEX13, PEX7, PEX12, PEX14, PEX10, PEX5
Long-chain fatty acid import into peroxisome, and Transmembrane protein dislocase activity: ATAD1, GDAP1, ABCD1, ABCD3, ABCD2
Acyl-CoA thioesterase, long chain, and palmitoyl-CoA hydrolase activity: THEM5, ACOT2, ACOT4, DNAL1, LOC512541, LRRN4CL, ACOT9, THEM4, SLC27A2, ACOT8, ACOT7, ACOT2-2
Acyl-CoA thioesterase, long chain, and palmitoyl-CoA hydrolase activity: THEM5, ACOT2, ACOT4, THEM4, ACOT7, ACOT2-2
Mixed, incl. Nem1-Spo7 phosphatase complex, and Lon protease: AP1AR, LONP2, CTDNEP1, CNEP1R1, TYSND1, FOXD2, SCRT1, STMP1
Mixed, incl. Late exocytosis, associated with Golgi transport , and Mpv17/PMP22: SNX15, PXMP2, TMEM63C, VWA5A, RNF150
Mixed, incl. N-glycan fucosylation, and Modulation by host of viral transcription: FUT10, PSD3, NUCKS1, LOC514831, USP31
Mixed, incl. Negative regulation of double-strand break repair via homologous recombination, and Phytanoyl-CoA dioxygenase: RPS6KC1, ST8SIA5, POLQ, C13H20orf96, OR10AD1, ANGEL2, PHYH, NKAP, HDHD2, OTOL1, SHLD2, OR10A4, TATDN3, SHLD3, LOC100300115, KATNAL2, SHLD1
Mixed, incl. Phytanoyl-CoA dioxygenase, and HAD hydrolase, LHPP/HDHD2: RPS6KC1, ST8SIA5, OR10AD1, ANGEL2, PHYH, NKAP, HDHD2, OTOL1, OR10A4, TATDN3, LOC100300115, KATNAL2
Mixed, incl. Phytanoyl-CoA dioxygenase, and RPK118-like, kinase domain: RPS6KC1, ANGEL2, PHYH, TATDN3, LOC100300115, KATNAL2
Negative regulation of double-strand break repair via homologous recombination: POLQ, C13H20orf96, SHLD2, SHLD3, SHLD1
Inositol phosphate metabolic process, and Adenylyl-sulfate kinase: ITPKA, TEX35, MINPP1, INPP5A, IPMK, INPP5K, IP6K1, IMPA1, IPPK, PAPSS1, BRSK1, CILK1, IMPAD1, INPP5J, ISYNA1, ITPKC, IP6K2, INPP5B, TTF2, LETMD1, HMCES, ITPK1, IP6K3, E1B9F6_BOVIN, NUAK2, ZNF518A, ITPKB, TMEM150B, PPIP5K2, IMPA2, PLCH2, PPIP5K1, INPP1, ZCCHC2, PAPSS2, ENSBTAP00000071108, BPNT1
Inositol phosphate metabolic process, and Adenylyl-sulfate kinase: ITPKA, MINPP1, INPP5A, IPMK, INPP5K, IP6K1, IMPA1, IPPK, PAPSS1, IMPAD1, INPP5J, ISYNA1, ITPKC, IP6K2, TTF2, ITPK1, IP6K3, E1B9F6_BOVIN, ITPKB, PPIP5K2, IMPA2, PLCH2, PPIP5K1, INPP1, PAPSS2, ENSBTAP00000071108, BPNT1
Inositol phosphate biosynthetic process, and Inositol tetrakisphosphate phosphatase activity: ITPKA, MINPP1, INPP5A, IPMK, INPP5K, IP6K1, IPPK, INPP5J, ITPKC, IP6K2, ITPK1, IP6K3, ITPKB, PPIP5K2, PLCH2, PPIP5K1
Inositol trisphosphate kinase activity, and Inositol tetrakisphosphate phosphatase activity: ITPKA, MINPP1, INPP5A, IPMK, INPP5K, IPPK, INPP5J, ITPKC, ITPK1, ITPKB, PLCH2
Inositol tetrakisphosphate phosphatase activity, and inositol-1,4,5-trisphosphate 3-kinase activity: ITPKA, INPP5A, INPP5K, INPP5J, ITPKC, ITPKB
Inositol hexakisphosphate kinase activity: IP6K1, IP6K2, IP6K3, PPIP5K2, PPIP5K1
Inositol monophosphatase-like, and Adenylyl-sulfate kinase: IMPA1, PAPSS1, IMPAD1, ISYNA1, TTF2, E1B9F6_BOVIN, IMPA2, INPP1, PAPSS2, ENSBTAP00000071108, BPNT1
Inositol biosynthetic process, and Inositol monophosphatase-like: IMPA1, ISYNA1, TTF2, IMPA2, INPP1, ENSBTAP00000071108
Adenylyl-sulfate kinase, and 3(2),5-bisphosphate nucleotidase activity: PAPSS1, IMPAD1, E1B9F6_BOVIN, PAPSS2, BPNT1
Mixed, incl. Frag1/DRAM/Sfk1 family, and Microtubule cytoskeleton organization involved in establishment of planar polarity: BRSK1, HMCES, NUAK2, ZNF518A, TMEM150B, ZCCHC2
Mixed, incl. Alpha/beta hydrolase fold-1, and Cannabinoid signaling pathway: GDE1, ABHD13, ABHD10, GPR18, BPHL, ABHD1, DAGLB, OVCA2, AADAC, DAGLA, GPR119, DPP8, LYPLAL1, TMEM209, ABHD6, ABHD4, GPR55, ABHD14B, ABHD3, CNR2, NAAA, ABHD2, PRSS27, SIAE, TTC28, IAH1, ABHD17C, CES3, DPP7, CNR1, ABHD11, ABHD16A, ABHD12, AADACL4, ENSBTAP00000065320, CASD1, NAPEPLD, FAAH
Mixed, incl. Alpha/beta hydrolase fold-1, and Protein depalmitoylation: ABHD13, ABHD10, BPHL, ABHD1, OVCA2, AADAC, DPP8, LYPLAL1, TMEM209, ABHD14B, ABHD3, ABHD2, PRSS27, SIAE, TTC28, IAH1, ABHD17C, CES3, DPP7, ABHD11, ABHD16A, AADACL4, ENSBTAP00000065320, CASD1
Mixed, incl. Acetylesterase activity, and Alpha/beta hydrolase fold: BPHL, OVCA2, AADAC, DPP8, ABHD14B, ABHD2, PRSS27, SIAE, CES3, DPP7, AADACL4, CASD1
Mixed, incl. Dipeptidyl-peptidase activity, and Serine hydrolase (FSH1): BPHL, OVCA2, DPP8, ABHD14B, PRSS27, DPP7
Eukaryotic translation initiation factor 2B complex: EIF2B1, EIF2B2, EIF2B5, EIF2B4, EIF2B3
Protein depalmitoylation, and Prostanoid catabolic process: ABHD13, ABHD10, LYPLAL1, TMEM209, ABHD3, ABHD17C, ABHD16A
Mixed, incl. Cannabinoid signaling pathway, and N-acylethanolamine metabolic process: GDE1, GPR18, DAGLB, DAGLA, GPR119, ABHD6, ABHD4, GPR55, CNR2, NAAA, CNR1, ABHD12, NAPEPLD, FAAH
Arachidonate production from DAG, and Amidase, conserved site: DAGLB, DAGLA, ABHD6, ABHD12, NAPEPLD, FAAH
Cannabinoid receptor activity, and Gamma-delta intraepithelial T cell differentiation: GPR18, GPR119, GPR55, CNR2, CNR1
Mixed, incl. Palmitoyltransferase, DHHC domain, and Protein depalmitoylation: SH2D4A, LRRC32, ZDHHC5, ZDHHC7, SLC9A7, SCCPDH, ZDHHC24, ZDHHC6, ABHD17B, TMX3, TRAM2, ZDHHC4, TMX1, F1N7E4_BOVIN, ZDHHC16, RELL2, ABHD17A, ZDHHC12, TMX2, SCAMP3, TMX4, CCDC15, ENSBTAP00000059706, LYPLA2, ERP27, CCDC80, RBBP9
Protein depalmitoylation, and Palmitoyltransferase, DHHC domain: SH2D4A, ZDHHC5, ZDHHC7, SLC9A7, ZDHHC24, ZDHHC6, ABHD17B, ZDHHC4, F1N7E4_BOVIN, ZDHHC16, RELL2, ABHD17A, ZDHHC12, CCDC15, ENSBTAP00000059706, LYPLA2, RBBP9
Palmitoyltransferase, DHHC domain, and Protein depalmitoylation: ZDHHC5, ZDHHC7, SLC9A7, ZDHHC24, ZDHHC6, ABHD17B, ZDHHC4, ABHD17A, ZDHHC12, LYPLA2, RBBP9
Mixed, incl. Prostanoid catabolic process, and Postsynaptic density assembly: ZDHHC24, ZDHHC4, ABHD17A, ZDHHC12, LYPLA2
Mixed, incl. SCAMP family, and Saccharopine dehydrogenase, NADP binding domain: SCCPDH, TMX3, TMX2, SCAMP3, TMX4, ERP27
Mostly uncharacterized, incl. Laa1/Sip1/HEATR5, and Spondin, N-terminal: IQCJ, LRRCC1, TMEM184A, DNAJB8, SPON1, KCTD14, MBOAT7, TM6SF2, EGFL6, ACY1, TMC4, TMEM89, HEATR5A, HSD17B13, C3H1orf56, RNF151, ABHD14A, IQCF5, C23H6orf141, SCHIP1, ZNRF4, ANKRD35
